Selenocysteinyl-tRNA(Sec) biosynthesis in Granulicella mallensis MP5ACTX8

Class: Aminoacyl-tRNA biosynthesis. Proteins placed by automatic annotation (unreviewed entries).

Sub-pathway: L-seryl-tRNA(Sec) from L-serine and tRNA(Sec)
Step 1 of 1: serine--tRNA ligase (EC 6.1.1.11). Genes: serS (AciX8_1540, G8P1Q6)
  tRNA(Sec) + L-serine + ATP = L-seryl-tRNA(Sec) + AMP + diphosphate + H(+) [RHEA:42580]
  tRNA(Ser) + L-serine + ATP = L-seryl-tRNA(Ser) + AMP + diphosphate + H(+) [RHEA:12292]
